Phosphatidylethanolamine biosynthesis in Simiduia aestuariiviva

Class: Phospholipid metabolism. Proteins placed by automatic annotation (unreviewed entries).

Sub-pathway: phosphatidylethanolamine from CDP-diacylglycerol
Step 2 of 2: phosphatidylserine decarboxylase (EC 4.1.1.65). Genes: psd (FHS30_000410, A0A839UGQ9)
  a 1,2-diacyl-sn-glycero-3-phospho-L-serine + H(+) = a 1,2-diacyl-sn-glycero-3-phosphoethanolamine + CO2 [RHEA:20828]
